# Predicted complex ZFP2-ZNF565-ZNF567-ZNF71 and others
Organism: Homo sapiens
Complex Portal accession: CPX-24280

Components:
ZFP2 (Zinc finger protein ZFP2, UniProt Q6ZN57)
ZNF567 (Zinc finger protein 567, UniProt Q8N184)
ZNF565 (Zinc finger protein 565, UniProt Q8N9K5)
ZNF75A (Zinc finger protein 75A, UniProt Q96N20)
ZNF71 (Endothelial zinc finger protein induced by tumor necrosis factor alpha, UniProt Q9NQZ8)

hu.MAP: huMAP3_13209.1
Evidence: machine learning method evidence used in automatic assertion (ECO:0008004)